Cell wall biosynthesis in Bifidobacterium scardovii JCM 12489
Subsystem of AGORA2 Bifidobacterium scardovii JCM 12489, a genome-scale metabolic model of Bifidobacterium scardovii JCM 12489, version 2.01. It holds 37 reactions and 19 genes.

1. R07384 (CDPEAS)
   CMP + 2 proton + Plasmenylethanolamine <-> 1-Alkenyl-2-acylglycerol + CDP-ethanolamine(1-)  (cytosol)
   Genes: g.239975.CDS.1810

2. CDP-glycerol polyglycerophosphate glycerophosphotransferase (CDPGLYCGPT)
   N-Acetyl-beta-D-mannosaminyl-1,4-N-acetyl-D- glucosaminyldiphosphoundecaprenol + 45 CDPglycerol <-> 45 CMP + 45 proton + Prenol-45n teichoic acid  (cytosol)

3. D-alanine-polyphosphoribitol ligase (ALAPGPL)
   45 D-alanine + 45 ATP + Prenol-45n teichoic acid -> 45 AMP + 45 Water + 45 Diphosphate + Prenol-45n teichoic acid-alanine substituted  (cytosol)

4. Teichoic acid D-alanine substituted export (TECAAE)
   Peptidoglycan polymer (n-1 subunits) + Prenol-45n teichoic acid-alanine substituted <-> glycerol teichoic acid (n=45), linked, D-ala substituted + Undecaprenyl phosphate  (cytosol)
   Genes: g.239975.CDS.845 and unknown gene

5. UDP-N-acetylglucosamine:undecaprenylphosphate N-acetylglucosamine -1-phosphate transferase (ACGAMT), EC 2.7.8.33
   UDP-N-acetyl-alpha-D-glucosamine(2-) + Undecaprenyl phosphate -> UMP + Undecaprenyl diphospho N-acetyl-glucosamine  (cytosol)
   Genes: g.239975.CDS.2184

6. Minor teichoic acid synthesis (n=30) (TECA4S)
   Water + 30 UDP-N-acetyl-D-galactosamine(2-) + 30 UDPglucose <-> minor teichoic acid (acetylgalactosamine glucose phosphate, n=30) + 30 UDP + 30 UMP  (cytosol)

7. phospho-N-acetylmuramoyl-pentapeptide-transferase (gamma-glutamate) (PAPPT2), EC 2.7.8.13
   UDP-N-acetylmuramoyl-L-alanyl-gamma-D-glutamyl-L-lysyl-D-alanyl-D-alanine + Undecaprenyl phosphate -> Undecaprenyl-diphospho-N-acetylmuramoyl-L-alanyl-gamma-D-glutamyl-L-lysyl-D-alanyl-D-alanine + UMP  (cytosol)
   Genes: g.239975.CDS.1810

8. UDP-N-acetylglucosamine-N-acetylmuramyl-(pentapeptide)pyrophosphoryl-undecaprenol N-acetylglucosamine transferase (UAGPT2), EC 2.4.1.227
   Undecaprenyl-diphospho-N-acetylmuramoyl-L-alanyl-gamma-D-glutamyl-L-lysyl-D-alanyl-D-alanine + UDP-N-acetyl-alpha-D-glucosamine(2-) -> proton + Undecaprenyl-diphospho-N-acetylmuramoyl-(N-acetylglucosamine)-L-alanyl-gamma-D-glutamyl-L-lysyl-D-alanyl-D-alanine + UDP  (cytosol)
   Genes: g.239975.CDS.1081

9. glutamine synthetase (uaaGgla) (GLNSP2), EC 6.3.1.2
   ATP + Ammonium + Undecaprenyl-diphospho-N-acetylmuramoyl-(N-acetylglucosamine)-L-alanyl-gamma-D-glutamyl-L-lysyl-D-alanyl-D-alanine -> ADP + proton + hydrogenphosphate + Undecaprenyl-diphospho-N-acetylmuramoyl-(N-acetylglucosamine)-L-alanyl-D-isoglutaminyl-L-lysyl-D-alanyl-D-alanine  (cytosol)
   Genes: g.239975.CDS.366 or g.239975.CDS.1341

10. phospho-N-acetylmuramoyl-pentapeptide-transferase (meso-2,6-diaminopimelate) (PAPPT3), EC 2.7.8.13
   Undecaprenyl phosphate + UDP-N-acetylmuramoyl-L-alanyl-D-glutamyl-meso-2,6-diaminopimeloyl-D-alanyl-D-alanine -> Undecaprenyl-diphospho-N-acetylmuramoyl-L-alanyl-D-glutamyl-meso-2,6-diaminopimeloyl-D-alanyl-D-alanine + UMP  (cytosol)
   Genes: g.239975.CDS.1810

11. UDP-N-acetylglucosamine-N-acetylmuramyl-(pentapeptide)pyrophosphoryl-undecaprenol N-acetylglucosamine transferase (UAGPT3), EC 2.4.1.227
   UDP-N-acetyl-alpha-D-glucosamine(2-) + Undecaprenyl-diphospho-N-acetylmuramoyl-L-alanyl-D-glutamyl-meso-2,6-diaminopimeloyl-D-alanyl-D-alanine -> proton + Undecaprenyl-diphospho-N-acetylmuramoyl-(N-acetylglucosamine)-L-ala-D-glu-meso-2,6-diaminopimeloyl-D-ala-D-ala + UDP  (cytosol)
   Genes: g.239975.CDS.1081

12. glutamine synthetase (uaagmda) (GLNSP3), EC 6.3.1.2
   ATP + Ammonium + Undecaprenyl-diphospho-N-acetylmuramoyl-(N-acetylglucosamine)-L-ala-D-glu-meso-2,6-diaminopimeloyl-D-ala-D-ala -> ADP + proton + hydrogenphosphate + Undecaprenyl-diphospho-N-acetylmuramoyl-(N-acetylglucosamine)-L-alanyl-D-glutaminyl-meso-2,6-diaminopimeloyl-D-alanyl-D-alanine  (cytosol)
   Genes: g.239975.CDS.1341 or g.239975.CDS.366

13. Peptidoglycan subunit synthesis (PEPGLY)
   Peptidoglycan polymer (n-1 subunits) + proton + Undecaprenyl-diphospho-N-acetylmuramoyl-(N-acetylglucosamine)-L-ala-D-glu-meso-2,6-diaminopimeloyl-D-ala-D-ala -> Peptidoglycan polymer (n subunits) + Carbon dioxide + Undecaprenyl diphosphate  (cytosol)
   Genes: g.239975.CDS.447 or g.239975.CDS.1055

14. undecaprenyl-diphosphatase (UDCPDP), EC 3.6.1.27
   Water + Undecaprenyl diphosphate -> proton + hydrogenphosphate + Undecaprenyl phosphate  (cytosol)
   Genes: g.239975.CDS.947

15. Teichoic acid glucose substituted export (TECAGE)
   Peptidoglycan polymer (n-1 subunits) + Prenol-45n teichoic acid-glucose substituted <-> glycerol teichoic acid (n=45), linked, glucose substituted + Undecaprenyl phosphate  (cytosol)
   Genes: g.239975.CDS.845 and unknown gene

16. Teichoic acid unsubstituted export (TECAUE)
   Peptidoglycan polymer (n-1 subunits) + Prenol-45n teichoic acid <-> glycerol teichoic acid (n=45), linked, unsubstituted + Undecaprenyl phosphate  (cytosol)
   Genes: g.239975.CDS.845 and unknown gene

17. Polyglycerol-phosphate alpha-glucosyltransferase (PGPGT)
   Prenol-45n teichoic acid + 45 UDPglucose <-> 45 proton + Prenol-45n teichoic acid-glucose substituted + 45 UDP  (cytosol)

18. Ethanolamine ammonia-lyase (ETHAAL), EC 4.3.1.7
   Ethanolamine -> Acetaldehyde + Ammonium  (cytosol)
   Genes: g.239975.CDS.779

19. glucosamine-1-phosphate N-acetyltransferase (G1PACT), EC 2.3.1.157
   Acetyl-CoA + D-Glucosamine 1-phosphate -> N-Acetyl-D-glucosamine 1-phosphate + Coenzyme A + proton  (cytosol)
   Genes: g.239975.CDS.2245 and g.239975.CDS.2245

20. glutamine synthetase (uaaAgld) (GLNSP1), EC 6.3.1.2
   ATP + Ammonium + Undecaprenyl-diphospho-N-acetylmuramoyl-(N-acetylglucosamine)-L-alanyl-D-glutamyl-L-lysyl-D-alanyl-D-alanine -> ADP + proton + hydrogenphosphate + Undecaprenyl-diphospho-N-acetylmuramoyl-(N-acetylglucosamine)-L-alanyl-D-glutaminyl-L-lysyl-D-alanyl-D-alanine  (cytosol)
   Genes: g.239975.CDS.366 or g.239975.CDS.1341

21. phosphoglucosamine mutase (PGAMT), EC 5.4.2.10
   D-Glucosamine 1-phosphate <-> D-Glucosamine 6-phosphate  (cytosol)
   Genes: g.239975.CDS.864

22. DTDP-4-Dehydrorhamnose 3, 5-Epimerase (TDPDRE), EC 5.1.3.13
   dTDP-4-dehydro-6-deoxy-alpha-D-glucose(2-) -> dTDP-4-dehydro-6-deoxy-L-mannose(2-)  (cytosol)
   Genes: g.239975.CDS.334

23. myristoyl-lipoteichoic acid synthesis (n=24), linked, N-acetylglucosamine substituted (TECA5S140), EC 2.7.8.-
   Myristoyllipoteichoic acid (n=24), linked, unsubstituted + 24 UDP-N-acetyl-alpha-D-glucosamine(2-) <-> 24 proton + Myristoyllipoteichoic acid (n=24), linked, N-acetyl-D-glucosamine + 24 UDP  (cytosol)
   Genes: g.239975.CDS.2184

24. palmitoyl-lipoteichoic acid synthesis (n=24), linked, N-acetylglucosamine substituted (TECA5S160), EC 2.7.8.-
   Palmitoyllipoteichoic acid (n=24), linked, unsubstituted + 24 UDP-N-acetyl-alpha-D-glucosamine(2-) <-> 24 proton + Palmitoyllipoteichoic acid (n=24), linked, N-acetyl-D-glucosamine + 24 UDP  (cytosol)
   Genes: g.239975.CDS.2184

25. stearoyl-lipoteichoic acid synthesis (n=24), linked, N-acetylglucosamine substituted (TECA5S180), EC 2.7.8.-
   Stearoyllipoteichoic acid (n=24), linked, unsubstituted + 24 UDP-N-acetyl-alpha-D-glucosamine(2-) <-> 24 proton + Stearoyllipoteichoic acid (n=24), linked, N-acetyl-D-glucosamine + 24 UDP  (cytosol)
   Genes: g.239975.CDS.2184

26. anteisopentadecanoyl-lipoteichoic acid synthesis (n=24), linked, N-acetylglucosamine substituted (TECA5SAI15), EC 2.7.8.-
   Anteisopentadecanoyllipoteichoic acid (n=24), linked, unsubstituted + 24 UDP-N-acetyl-alpha-D-glucosamine(2-) <-> Anteisopentadecanoyllipoteichoic acid (n=24), linked, N-acetyl-D-glucosamine + 24 proton + 24 UDP  (cytosol)
   Genes: g.239975.CDS.2184

27. anteisoheptadecanoyl-lipoteichoic acid synthesis (n=24), linked, N-acetylglucosamine substituted (TECA5SAI17), EC 2.7.8.-
   Anteisoheptadecanoyllipoteichoic acid (n=24), linked, unsubstituted + 24 UDP-N-acetyl-alpha-D-glucosamine(2-) <-> Anteisoheptadecanoyllipoteichoic acid (n=24), linked, N-acetyl-D-glucosamine + 24 proton + 24 UDP  (cytosol)
   Genes: g.239975.CDS.2184

28. isotetradecanoyl-lipoteichoic acid synthesis (n=24), linked, N-acetylglucosamine substituted (TECA5SI14), EC 2.7.8.-
   Isotetradecanoyllipoteichoic acid (n=24), linked, unsubstituted + 24 UDP-N-acetyl-alpha-D-glucosamine(2-) <-> 24 proton + Isotetradecanoyllipoteichoic acid (n=24), linked, N-acetyl-D-glucosamine + 24 UDP  (cytosol)
   Genes: g.239975.CDS.2184

29. isopentadecanoyl-lipoteichoic acid synthesis (n=24), linked, N-acetylglucosamine substituted (TECA5SI15), EC 2.7.8.-
   Isopentadecanoyllipoteichoic acid (n=24), linked, unsubstituted + 24 UDP-N-acetyl-alpha-D-glucosamine(2-) <-> 24 proton + Isopentadecanoyllipoteichoic acid (n=24), linked, N-acetyl-D-glucosamine + 24 UDP  (cytosol)
   Genes: g.239975.CDS.2184

30. isohexadecanoyl-lipoteichoic acid synthesis (n=24), linked, N-acetylglucosamine substituted (TECA5SI16), EC 2.7.8.-
   Isohexadecanoyllipoteichoic acid (n=24), linked, unsubstituted + 24 UDP-N-acetyl-alpha-D-glucosamine(2-) <-> 24 proton + Isohexadecanoyllipoteichoic acid (n=24), linked, N-acetyl-D-glucosamine + 24 UDP  (cytosol)
   Genes: g.239975.CDS.2184

31. isoheptadecanoyl-lipoteichoic acid synthesis (n=24), linked, N-acetylglucosamine substituted (TECA5SI17), EC 2.7.8.-
   Isoheptadecanoyllipoteichoic acid (n=24), linked, unsubstituted + 24 UDP-N-acetyl-alpha-D-glucosamine(2-) <-> 24 proton + Isoheptadecanoyllipoteichoic acid (n=24), linked, N-acetyl-D-glucosamine + 24 UDP  (cytosol)
   Genes: g.239975.CDS.2184

32. UDP-N-acetylenolpyruvoylglucosamine reductase (UAPGR), EC 1.1.1.158
   proton + Nicotinamide adenine dinucleotide phosphate - reduced + UDP-N-acetyl-3-O-(1-carboxyvinyl)-D-glucosamine -> Nicotinamide adenine dinucleotide phosphate + UDP-N-acetylmuramate  (cytosol)
   Genes: g.239975.CDS.736

33. UDP-N-acetylmuramoyl-L-alanine synthetase (UAMAS), EC 6.3.2.8
   L-alanine + ATP + UDP-N-acetylmuramate -> ADP + proton + hydrogenphosphate + UDP-N-acetylmuramoyl-L-alanine  (cytosol)
   Genes: g.239975.CDS.1438

34. UDP-N-acetylmuramoyl-L-alanyl-D-glutamate synthetase (UAMAGS), EC 6.3.2.9
   ATP + D-Glutamate + UDP-N-acetylmuramoyl-L-alanine -> ADP + proton + hydrogenphosphate + UDP-N-acetylmuramoyl-L-alanyl-D-glutamate  (cytosol)
   Genes: g.239975.CDS.1184

35. UDP-N-acetylmuramoyl-L-alanyl-D-glutamyl-meso-2,6-diaminopimelate synthetase (UAAGDS), EC 6.3.2.13
   meso-2,6-Diaminoheptanedioate + ATP + UDP-N-acetylmuramoyl-L-alanyl-D-glutamate -> ADP + proton + hydrogenphosphate + UDP-N-acetylmuramoyl-L-alanyl-D-gamma-glutamyl-meso-2,6-diaminopimelate  (cytosol)
   Genes: g.239975.CDS.1736

36. UDP-N-acetylmuramoyl-L-alanyl-D-glutamyl-meso-2,6-diaminopimeloyl-D-alanyl-D-alanine synthetase (UGMDDS), EC 6.3.2.15
   D-Alanyl-D-alanine + ATP + UDP-N-acetylmuramoyl-L-alanyl-D-gamma-glutamyl-meso-2,6-diaminopimelate -> ADP + proton + hydrogenphosphate + UDP-N-acetylmuramoyl-L-alanyl-D-glutamyl-meso-2,6-diaminopimeloyl-D-alanyl-D-alanine  (cytosol)
   Genes: g.239975.CDS.1677

37. Undecaprenyl diphosphate synthase (UDCPDPS), EC 2.5.1.31
   Farnesyl diphosphate + 8 Isopentenyl diphosphate -> 8 Diphosphate + Undecaprenyl diphosphate  (cytosol)
   Genes: g.239975.CDS.918

Genes: g.239975.CDS.2184, g.239975.CDS.1810, g.239975.CDS.779, g.239975.CDS.2245, g.239975.CDS.366, g.239975.CDS.1341, g.239975.CDS.447, g.239975.CDS.1055, g.239975.CDS.864, g.239975.CDS.334, g.239975.CDS.845, g.239975.CDS.1736, g.239975.CDS.1081, g.239975.CDS.1184, g.239975.CDS.1438, g.239975.CDS.736, g.239975.CDS.947, g.239975.CDS.918, g.239975.CDS.1677